# Vibrio parahaemolyticus FORC_018

Carbohydrate-active enzymes of this genome, by CAZy family (locus or protein name [GenBank protein]).
Taxonomy ID: 670
Lineage: cellular organisms; Bacteria; Pseudomonadati; Pseudomonadota; Gammaproteobacteria; Vibrionales; Vibrionaceae; Vibrio; Vibrio harveyi group
Glycoside Hydrolases (GH) in 45 proteins; GlycosylTransferases (GT) in 35 proteins; Polysaccharide Lyases (PL) in 2 proteins; Carbohydrate Esterases (CE) in 3 proteins; Auxiliary Activitys (AA) in 2 proteins; Carbohydrate-Binding Modules (CBM) in 20 proteins

GH1 (1): FORC18_3088 [APE85701.1]
GH2 (2): FORC18_3252 [APE85865.1]; FORC18_0607 [APE83220.1]
GH3 (1): FORC18_2402 [APE85015.1]
GH4 (2): FORC18_0382 [APE82995.1]; FORC18_4453 [APE87066.1]
GH9 (1): FORC18_0525 [APE83138.1]
GH13 (7): FORC18_4358 [APE86971.1]; FORC18_0008 [APE82621.1]; FORC18_4404 [APE87017.1]; FORC18_2232 [APE84845.1]; FORC18_3348 [APE85961.1]; FORC18_4381 [APE86994.1]; FORC18_3848 [APE86461.1]
GH18 (1): FORC18_4064 [APE86677.1]
GH18+CBM5 (1): FORC18_2965 [APE85578.1]
GH19+CBM5 (1): FORC18_2332 [APE84945.1]
GH20 (2): FORC18_0523 [APE83136.1]; FORC18_2191 [APE84804.1]
GH23 (5): FORC18_0389 [APE83002.1]; FORC18_3162 (fragment) [APE85775.1]; FORC18_2390 [APE85003.1]; FORC18_2277 [APE84890.1]; FORC18_2395 [APE85008.1]
GH23+CBM50+CBM50+CBM50 (1): FORC18_0712 [APE83325.1]
GH36 (1): FORC18_1821 [APE84434.1]
GH43 (1): FORC18_3333 [APE85946.1]
GH63 (1): FORC18_3011 [APE85624.1]
GH73 (1): FORC18_2166 [APE84779.1]
GH77 (1): FORC18_4384 [APE86997.1]
GH94 (1): FORC18_0522 [APE83135.1]
GH102 (1): FORC18_0639 [APE83252.1]
GH103 (1): FORC18_2083 [APE84696.1]
GH127 (1): FORC18_3325 [APE85938.1]
GHnc (5): FORC18_1469 [APE84082.1]; FORC18_0475 [APE83088.1]; FORC18_2058 [APE84671.1]; FORC18_0941 [APE83554.1]; FORC18_2223 [APE84836.1]
GT1 (1): FORC18_2557 [APE85170.1]
GT2 (9): FORC18_2709 [APE85322.1]; FORC18_3286 [APE85899.1]; FORC18_2069 [APE84682.1]; FORC18_2670 [APE85283.1]; FORC18_2694 [APE85307.1]; FORC18_0968 [APE83581.1]; FORC18_4436 [APE87049.1]; FORC18_2708 [APE85321.1]; FORC18_1538 [APE84151.1]
GT4 (8): FORC18_2675 [APE85288.1]; FORC18_1530 [APE84143.1]; FORC18_4437 [APE87050.1]; FORC18_4186 [APE86799.1]; FORC18_1532 [APE84145.1]; FORC18_1537 [APE84150.1]; FORC18_1531 [APE84144.1]; FORC18_4183 [APE86796.1]
GT5 (1): FORC18_1942 [APE84555.1]
GT9 (2): FORC18_2707 [APE85320.1]; FORC18_2690 [APE85303.1]
GT19 (1): FORC18_0703 [APE83316.1]
GT25 (1): FORC18_2692 [APE85305.1]
GT28 (1): FORC18_2482 [APE85095.1]
GT30 (1): FORC18_2691 [APE85304.1]
GT35 (1): FORC18_4385 [APE86998.1]
GT51 (3): FORC18_0269 [APE82882.1]; FORC18_4382 [APE86995.1]; FORC18_0512 [APE83125.1]
GT100 (1): FORC18_2676 [APE85289.1]
GT119 (3): FORC18_2483 [APE85096.1]; FORC18_2222 [APE84835.1]; FORC18_2928 [APE85541.1]
GT121 (1): FORC18_1534 [APE84147.1]
GTnc (1): FORC18_1535 [APE84148.1]
PL9 (1): FORC18_2995 [APE85608.1]
PL22 (1): FORC18_2997 [APE85610.1]
CE4+CBM12+CBM12 (1): FORC18_0378 [APE82991.1]
CE9 (1): FORC18_2127 [APE84740.1]
CE11 (1): FORC18_2477 [APE85090.1]
AA10+CBM5 (1): FORC18_3001 [APE85614.1]
AA10+CBM73 (1): FORC18_4363 [APE86976.1]
CBM5+CBM73 (1): FORC18_1380 [APE83993.1]
CBM5+CBM73+GH18 (1): FORC18_0671 [APE83284.1]
CBM5+GH18+CBM5 (1): FORC18_3706 [APE86319.1]
CBM34+GH13 (1): FORC18_0912 [APE83525.1]
CBM41+CBM48+GH13 (1): FORC18_4402 [APE87015.1]
CBM48+GH13 (2): FORC18_4383 [APE86996.1]; FORC18_4408 [APE87021.1]
CBM50 (2): FORC18_2870 [APE85483.1]; FORC18_0459 [APE83072.1]
CBM50+CBM50+CBM50 (1): FORC18_0207 [APE82820.1]
CBM69 (1): FORC18_4405 [APE87018.1]